Organism: Homo sapiens

Components:
CYP3A4 (Cytochrome P450 3A4, UniProt P08684)
EPX (Eosinophil peroxidase, UniProt P11678)
BPI (Bactericidal permeability-increasing protein, UniProt P17213)
CYP3A5 (Cytochrome P450 3A5, UniProt P20815)
CYP3A43 (Cytochrome P450 3A43, UniProt Q9HB55)

hu.MAP: huMAP3_14556.1
Evidence: machine learning method evidence used in automatic assertion (ECO:0008004)

Complex: Predicted complex BPI-CYP3A4-CYP3A43-CYP3A5 and others
Complex Portal accession: CPX-11952